# Propanoate metabolism - Maridesulfovibrio hydrothermalis
KEGG pathway dhy00640
Organism: Maridesulfovibrio hydrothermalis (Prokaryotes > Bacteria > Thermodesulfobacteriota > Maridesulfovibrio)
Derived from the reference map by orthology, which does not show that the pathway is active here.
Only part of this genome's gene assignments is listed here.
Class: Metabolism > Carbohydrate metabolism

## Reactions
- Propanoyl-CoA <=> Propionyladenylate. Propionyladenylate + CoA <=> AMP + Propanoyl-CoA (R00926, EC 6.2.1.1). Catalysed by acetyl-CoA synthetase: Acsm3 (DESAM_20564), acsA (DESAM_20633), acs (DESAM_20863), acs (DESAM_21612).
- Propionyladenylate <=> Propanoate. ATP + Propanoate <=> Diphosphate + Propionyladenylate (R01354, EC 6.2.1.1). Catalysed by acetyl-CoA synthetase: Acsm3, acsA, acs.
- Propanoate <=> Propanoyl-CoA. ATP + Propanoate + CoA <=> ADP + Orthophosphate + Propanoyl-CoA (R00920, EC 6.2.1.13). Catalysed by acetate---CoA ligase (ADP-forming): DESAM_21289, DESAM_21572.
- Propanoyl phosphate <=> Propanoyl-CoA. Propanoyl-CoA + Orthophosphate <=> Propanoyl phosphate + CoA (R00921, EC 2.3.1.8). Catalysed by phosphate acetyltransferase: pta (DESAM_20170), pta (DESAM_22665).
- Enzyme N6-(dihydrolipoyl)lysine => Enzyme N6-(lipoyl)lysine. Enzyme N6-(dihydrolipoyl)lysine + NAD+ <=> Enzyme N6-(lipoyl)lysine + NADH + H+ (R07618, EC 1.8.1.4). Catalysed by dihydrolipoyl dehydrogenase: DESAM_21578.
- Propanoate <=> Propanoyl phosphate. ATP + Propanoate <=> ADP + Propanoyl phosphate (R01353, EC 2.7.2.1). Catalysed by acetate kinase: ackA (DESAM_22664).
- Acetyl-CoA => Malonyl-CoA. ATP + Acetyl-CoA + HCO3- <=> ADP + Orthophosphate + Malonyl-CoA (R00742, EC 6.4.1.2). Catalysed by acetyl-CoA carboxylase carboxyl transferase subunit alpha: accD (DESAM_10178), DESAM_22526.
- Succinate <=> Succinyl-CoA. ATP + Succinate + CoA <=> ADP + Orthophosphate + Succinyl-CoA (R00405, EC 6.2.1.5). Catalysed by succinyl-CoA synthetase alpha subunit: DESAM_22202.
